Ribosome 50S subunit in Kineococcus radiotolerans SRS30216 ATCC BAA-149

Genome GCF_000017305.1 (Actinomycetota); 32 of 33 orthologous groups present.

- RplA, Ribosomal protein L1 (COG0081): KRAD_RS07720 (WP_012084992.1, 238 aa)
- RplB, Ribosomal protein L2 (COG0090): KRAD_RS07655 (WP_012084978.1, 278 aa)
- RplC, Ribosomal protein L3 (COG0087): KRAD_RS07670 (WP_012084981.1, 219 aa)
- RplD, Ribosomal protein L4 (COG0088): KRAD_RS07665 (WP_012084980.1, 234 aa)
- RplE, Ribosomal protein L5 (COG0094): KRAD_RS07610 (WP_012084969.1, 189 aa)
- RplF, Ribosomal protein L6P/L9E (COG0097): KRAD_RS07595 (WP_012084965.1, 179 aa)
- RplI, Ribosomal protein L9 (COG0359): KRAD_RS12140 (WP_012085901.1, 150 aa)
- RplJ, Ribosomal protein L10 (COG0244): KRAD_RS07715 (WP_012084991.1, 190 aa)
- RplK, Ribosomal protein L11 (COG0080): KRAD_RS07725 (WP_012084993.1, 143 aa)
- RplL, Ribosomal protein L7/L12 (COG0222): KRAD_RS07710 (WP_012084990.1, 128 aa)
- RplM, Ribosomal protein L13 (COG0102): KRAD_RS07510 (WP_012084946.1, 147 aa)
- RplN, Ribosomal protein L14 (COG0093): KRAD_RS07620 (WP_012084971.1, 122 aa)
- RplO, Ribosomal protein L15 (COG0200): KRAD_RS07575 (WP_183391493.1, 144 aa)
- RplP, Ribosomal protein L16/L10AE (COG0197): KRAD_RS07635 (WP_012084974.1, 138 aa)
- RplQ, Ribosomal protein L17 (COG0203): KRAD_RS07530 (WP_012084950.1, 202 aa)
- RplR, Ribosomal protein L18 (COG0256): KRAD_RS07590 (WP_083782230.1, 125 aa)
- RplS, Ribosomal protein L19 (COG0335): KRAD_RS04045 (WP_011981971.1, 117 aa)
- RplT, Ribosomal protein L20 (COG0292): KRAD_RS18155 (WP_012087116.1, 129 aa)
- RplU, Ribosomal protein L21 (COG0261): KRAD_RS16680 (WP_203417591.1, 102 aa)
- RplV, Ribosomal protein L22 (COG0091): KRAD_RS07645 (WP_012084976.1, 126 aa)
- RplW, Ribosomal protein L23 (COG0089): KRAD_RS07660 (WP_041292851.1, 100 aa)
- RplX, Ribosomal protein L24 (COG0198): KRAD_RS07615 (WP_012084970.1, 123 aa)
- RplY, Ribosomal protein L25 (general stress protein Ctc) (COG1825): KRAD_RS05845 (WP_012084607.1, 209 aa)
- RpmA, Ribosomal protein L27 (COG0211): KRAD_RS16685 (WP_012086821.1, 85 aa)
- RpmB, Ribosomal protein L28 (COG0227): KRAD_RS09735 (WP_012085400.1, 78 aa), KRAD_RS24965 (WP_012084282.1, 61 aa)
- RpmC, Ribosomal protein L29 (COG0255): KRAD_RS07630 (WP_041291962.1, 82 aa)
- RpmD, Ribosomal protein L30/L7E (COG1841): KRAD_RS07580 (WP_012084962.1, 60 aa)
- RpmE, Ribosomal protein L31 (COG0254): KRAD_RS04810 (WP_041291904.1, 72 aa), KRAD_RS09730 (WP_041292006.1, 84 aa)
- RpmG, Ribosomal protein L33 (COG0267): KRAD_RS07795 (WP_012085006.1, 55 aa), KRAD_RS09740 (WP_012085401.1, 55 aa), KRAD_RS10040 (WP_012085460.1, 55 aa)
- RpmH, Ribosomal protein L34 (COG0230): KRAD_RS11195 (WP_012085693.1, 45 aa)
- RpmI, Ribosomal protein L35 (COG0291): KRAD_RS18150 (WP_012087115.1, 64 aa)
- RpmJ, Ribosomal protein L36 (COG0257): KRAD_RS07550 (WP_012084954.1, 37 aa), KRAD_RS09750 (WP_012085403.1, 40 aa)
Not found in this genome: RpmF (COG0333)
